Polypeptide chain elongation in Desulfitobacterium metallireducens DSM 15288

Class: Protein biosynthesis. Proteins placed by automatic annotation (unreviewed entries).

Other members. Genes: efp (DESME_10500, W0EDY4)
